One subsystem of Path2Models BMID000000141305, a genome-scale metabolic model of Laccaria bicolor (strain S238N-H82 / ATCC MYA-4686): 20 reactions and 13 genes.
The model assigns no subsystems; reactions are grouped by the KEGG pathway of their KEGG reaction, so a group may be only a fragment of its pathway. Arrows are two-way because the pipeline did not curate directions.

- 2 H(+) + 5-dehydroavenasterol <-> avenasterol in the intracellular. R07486 (EC 1.14.21.6, 1.3.3.-), encoded by ERG3 [LACBIDRAFT_190564].
- 2 H2O + cholesta-5,7-dien-3beta-ol + NAD(+) <-> H(+) + NADH(2-) + dioxygen + 5alpha-cholest-7-en-3beta-ol in the intracellular. 5alpha-cholest-7-en-3beta-ol, NADH:oxygen 5-oxidoreductase (EC 1.14.21.6), encoded by ERG3 [LACBIDRAFT_190564].
- 2 H2O + NADP(+) + cholesta-5,7-dien-3beta-ol <-> H(+) + dioxygen + NADPH + 5alpha-cholest-7-en-3beta-ol in the intracellular. 5alpha-cholest-7-en-3beta-ol, NADPH:oxygen 5-oxidoreductase (EC 1.14.21.6, 1.3.3.2), encoded by ERG3 [LACBIDRAFT_190564].
- 4 H2O + formate + 3 NADP(+) + 4α-methyl-5α-ergosta-8,14,24(28)-trien-3β-ol <-> 2 H(+) + obtusifoliol + 3 dioxygen + 3 NADPH in the intracellular. sterol,NADPH:oxygen oxidoreductase (14-methyl cleaving) (EC 1.14.13.70), encoded by LACBIDRAFT_234769.
- 4 H2O + 4α-carboxy-4β-methyl-5α-cholesta-8,24-dien-3β-ol + 3 NADP(+) <-> 2 H(+) + 3 dioxygen + 3 NADPH + 14-demethyllanosterol in the intracellular. R07509 (EC 1.14.13.72), encoded by ERG25p-2 [LACBIDRAFT_182669].
- H(+) + 4,4-dimethyl-5alpha-cholesta-8,14,24-trien-3beta-ol + NADPH <-> NADP(+) + 14-demethyllanosterol in the intracellular. 4,4-dimethyl-5a-cholesta-8,24-dien-3b-ol:NADP+ D14-oxidoreductase (EC 1.3.1.70), encoded by LACBIDRAFT_295646.
- H(+) + ergosta-5,7,22,24(28)-tetraen-3beta-ol + NADPH <-> NADP(+) + ergosterol in the intracellular. ergosterol:NADP+ Delta24(24(1))-oxidoreductase (EC 1.3.1.71), encoded by LACBIDRAFT_171141.
- H(+) + ergosta-5,7,22,24(28)-tetraen-3beta-ol + NADPH <-> NADP(+) + ergosta-5,7,24(28)-trien-3beta-ol in the intracellular. R07506, encoded by ERG5 [LACBIDRAFT_187166].
- H(+) + ergosta-5,7,24(28)-trien-3beta-ol + NADPH <-> NADP(+) + episterol in the intracellular. 5alpha-cholest-7-en-3beta-ol, NAD(P)H:oxygen 5-oxidoreductase (EC 1.14.21.6), encoded by ERG3 [LACBIDRAFT_190564].
- fecosterol <-> episterol in the intracellular. R07497, encoded by LACBIDRAFT_294931.
- episterol <-> ergosta-5,7,24(28)-trien-3beta-ol in the intracellular. R07491 (EC 1.14.21.6), encoded by ERG3 [LACBIDRAFT_190564].
- H(+) + NADPH + 4α-methyl-5α-ergosta-8,14,24(28)-trien-3β-ol <-> NADP(+) + 4α-methyl-5α-ergosta-8,24-dien-3β-ol in the intracellular. R07483 (EC 1.3.1.70), encoded by LACBIDRAFT_295646.
- CO(2) + 3-dehydro-4-methylzymosterol + NADPH <-> 4α-carboxy-4β-methyl-5α-cholesta-8,24-dien-3β-ol + NADP(+) in the intracellular. R07494 (EC 1.1.1.170), encoded by LACBIDRAFT_188460.
- 2 H(+) + 3 dioxygen + lanosterol + 3 NADPH <-> 4,4-dimethyl-5alpha-cholesta-8,14,24-trien-3beta-ol + 4 H2O + formate + 3 NADP(+) in the intracellular. Lanosterol,NADPH:oxygen oxidoreductase (14-methyl cleaving) (EC 1.14.13.70), encoded by LACBIDRAFT_234769.
- H(+) + 3-dehydro-4-methylzymosterol + NADPH <-> 4alpha-methylzymosterol + NADP(+) in the intracellular. 4alpha-methylzymosterol:NADP+ 3-oxidoreductase (EC 1.1.1.270), encoded by LACBIDRAFT_303734.
- H(+) + squalene + dioxygen + NADPH <-> (S)-2,3-epoxysqualene + H2O + NADP(+) in the intracellular. squalene,NADPH:oxygen oxidoreductase (2,3-epoxidizing) (EC 1.14.13.132, 1.14.99.7), encoded by LACBIDRAFT_190855.
- (S)-2,3-epoxysqualene <-> lanosterol in the intracellular. (S)-2,3-Epoxysqualene mutase (cyclizing, lanosterol-forming) (EC 5.4.99.7), encoded by LACBIDRAFT_185468.
- H(+) + S-adenosyl-L-homocysteine + 24-methylenecycloartanol <-> cycloartenol + S-adenosyl-L-methionine in the intracellular. R07481 (EC 2.1.1.41), encoded by erg6 [LACBIDRAFT_184995].
- H(+) + fecosterol + S-adenosyl-L-homocysteine <-> S-adenosyl-L-methionine + zymosterol in the intracellular. S-Adenosyl-L-methionine:zymosterol C-methyltransferase (EC 2.1.1.41), encoded by erg6 [LACBIDRAFT_184995].
- cholesterol + acyl-CoA <-> CoA + cholesterol ester in the intracellular. Acyl-CoA:cholesterol O-acyltransferase (EC 2.3.1.26), encoded by LACBIDRAFT_188091.

Subsystem: Steroid biosynthesis